# Quorum sensing - Streptomyces kordofanensis
KEGG pathway skor02024
Organism: Streptomyces kordofanensis (Prokaryotes > Bacteria > Actinomycetota > Streptomyces)
Genes are placed on KEGG's reference pathway by orthology. The organism may not use every step.
Only part of this genome's gene assignments is listed here.
Class: Cellular Processes > Cellular community - prokaryotes

Quorum sensing (QS) is a regulatory system that allows bacteria to share information about cell density and adjust gene expression accordingly. All QS bacteria produce and release chemical signal molecules called autoinducers (AIs) that increase in concentration as a function of cell density. The most commonly studied AIs belong to one of the following three categories: acylated homoserine lactones, also referred to as AI-1, used by Gram-negative bacteria; peptide signals, used by Gram-positive bacteria; and AI-2, used by both Gram-negative and Gram-positive bacteria. QS can be divided into at least 4 steps: production of AIs by the bacterial cell; release of AIs, either actively or passively, into the surrounding environment; recognition of AIs by specific receptors; and leading to changes in gene regulation once they exceed a threshold concentration. The processes controlled by QS include virulence, competence, conjugation, antibiotic production, motility, sporulation, and biofilm formation.

## Genes
* secE (LUW75_08940): preprotein translocase subunit SecE [K03073]
* secG (LUW75_19480): preprotein translocase subunit SecG [K03075]
* ftsY (LUW75_05055): fused signal recognition particle receptor [K03110]
